# Insulin secretion - Myotis yumanensis (Yuma myotis)
KEGG pathway myum04911
Organism: Myotis yumanensis (Yuma myotis) (Eukaryotes > Animals > Mammals > Chiroptera)
Genes are placed on KEGG's reference pathway by orthology. The organism may not use every step.
Class: Organismal Systems > Endocrine system

Interactions and regulation (reference wiring, genes placed by orthology)
* ATP inhibits TRPM4 and ABCC8.
* Calcium cation activates CAMK2A group (CAMK2A, CAMK2D, CAMK2B, CAMK2G).
* GCG activates GLP1R.
* GLP1R activates GNAS/139013592 [GNAS].
* GNAS/139013592 [GNAS] activates ADCY1 group (ADCY1, ADCY2, ADCY3, ADCY4, ADCY5, ADCY6, ADCY7, ADCY8, ADCY9).
* ADCY1 group activates 3',5'-Cyclic AMP.
* 3',5'-Cyclic AMP activates PRKACB/PRKACA and RAPGEF4.
* PRKACB/PRKACA activates CREB1 group (CREB1, ATF2, ATF4, CREB3L4, CREB3L3, CREB3L2, CREB3L1, CREB3, ATF6B, 139016446 [CREB5]), CACNA1C/CACNA1D/CACNA1S, PDX1 and ITPR3.
* PRKACB/PRKACA inhibits ABCC8.
* PDX1 induces expression of 139017652 [INS]/139018550 [INS].
* CREB1 group induces expression of 139017652 [INS]/139018550 [INS].
* RAPGEF4 activates the complex of RIMS2 + PCLO and RYR2.
* RAPGEF4 inhibits ABCC8.
* The complex of RIMS2 + PCLO activates RAB3A.
* ADCYAP1 activates ADCYAP1R1.
* ADCYAP1R1 activates GNAS/139013592 [GNAS] and GNA11/139021168 [GNAQ].
* GNA11/139021168 [GNAQ] activates PLCB4 group (PLCB4, PLCB1, PLCB2, PLCB3).
* PLCB4 group activates D-myo-Inositol 1,4,5-trisphosphate and Diacylglycerol.
* D-myo-Inositol 1,4,5-trisphosphate activates ITPR3.
* Diacylglycerol activates PRKCA/PRKCB/PRKCG.
* CCK activates CCKAR.
* CCKAR activates GNA11/139021168 [GNAQ].
* Acetylcholine activates CHRM3.
* CHRM3 activates GNA11/139021168 [GNAQ].
* Fatty acid activates FFAR1.
* FFAR1 activates GNA11/139021168 [GNAQ].

Genes
* FXYD2 (139017549): sodium/potassium-transporting ATPase subunit gamma (FXYD domain-containing ion transport regulator 2) [K01538]
* ATP1A1 (138995867): sodium/potassium-transporting ATPase subunit alpha [K01539; EC 7.2.2.13]
* 138996038: sodium/potassium-transporting ATPase subunit alpha [K01539; EC 7.2.2.13]
* ATP1A4 (138996348): sodium/potassium-transporting ATPase subunit alpha [K01539; EC 7.2.2.13]
* ATP1A3 (138996712): sodium/potassium-transporting ATPase subunit alpha [K01539; EC 7.2.2.13]
* ATP1B2 (138994118): sodium/potassium-transporting ATPase subunit beta [K01540]
* ATP1B1 (138996013): sodium/potassium-transporting ATPase subunit beta [K01540]
* ATP1B3 (139022403): sodium/potassium-transporting ATPase subunit beta [K01540]
* PRKCA (138993756): (RefSeq) protein kinase C alpha type isoform X1 [K02677; EC 2.7.11.13]
* CHRM3 (138999172): muscarinic acetylcholine receptor M3 [K04131]
* CCKAR (138997011): cholecystokinin A receptor [K04194]
* FFAR1 (138996840): free fatty acid receptor 1 [K04325]
* PRKACB (139003501): protein kinase A [K04345; EC 2.7.11.11]
* PRKACA (139011016): protein kinase A [K04345; EC 2.7.11.11]
* RAPGEF4 (139015229): (RefSeq) rap guanine nucleotide exchange factor 4 isoform X1 [K04351]
* ATF4 (139007581): cyclic AMP-dependent transcription factor ATF-4 [K04374]
* ATF2 (139015220): cyclic AMP-dependent transcription factor ATF-2 [K04450]
* CAMK2A (139010323): calcium/calmodulin-dependent protein kinase (CaM kinase) II [K04515; EC 2.7.11.17]
* CAMK2D (139011314): calcium/calmodulin-dependent protein kinase (CaM kinase) II [K04515; EC 2.7.11.17]
* CAMK2B (139016612): calcium/calmodulin-dependent protein kinase (CaM kinase) II [K04515; EC 2.7.11.17]
* CAMK2G (139022031): calcium/calmodulin-dependent protein kinase (CaM kinase) II [K04515; EC 2.7.11.17]
* 139017652: insulin-like [K04526]
* 139018550: insulin-like [K04526]
* STX1A (139008961): (RefSeq) syntaxin-1A isoform X1 [K04560]
* GLP1R (139013242): glucagon-like peptide 1 receptor [K04581]
* ADCYAP1R1 (139016467): pituitary adenylate cyclase-activating polypeptide type I receptor [K04587]
* GNAS (139013590): guanine nucleotide-binding protein G(s) subunit alpha [K04632]
* 139013592: guanine nucleotide-binding protein G(s) subunit alpha [K04632]
* 139021168: guanine nucleotide-binding protein G(q) subunit alpha [K04634]
* GNA11 (139010817): guanine nucleotide-binding protein subunit alpha-11 [K04635]
* CACNA1C (139006798): voltage-dependent calcium channel L type alpha-1C [K04850]
* CACNA1D (138992215): voltage-dependent calcium channel L type alpha-1D [K04851]
* CACNA1S (138999339): voltage-dependent calcium channel L type alpha-1S [K04857]
* KCNMA1 (139022204): potassium large conductance calcium-activated channel subfamily M alpha member 1 [K04936]
* KCNMB1 (139011584): potassium large conductance calcium-activated channel subfamily M beta member 1 [K04937]
* KCNMB2 (139002248): potassium large conductance calcium-activated channel subfamily M beta member 2 [K04938]
* KCNMB3 (139004083): potassium large conductance calcium-activated channel subfamily M beta member 3 [K04939]
* KCNMB4 (139006909): potassium large conductance calcium-activated channel subfamily M beta member 4 [K04941]
* KCNN1 (139009934): potassium intermediate/small conductance calcium-activated channel subfamily N member 1 [K04942]
* KCNN2 (139008817): potassium intermediate/small conductance calcium-activated channel subfamily N member 2 [K04943]
* KCNN3 (138996137): potassium intermediate/small conductance calcium-activated channel subfamily N member 3 [K04944]
* KCNN4 (138999910): potassium intermediate/small conductance calcium-activated channel subfamily N member 4 [K04945]
* ITPR3 (139012611): inositol 1,4,5-triphosphate receptor type 3 [K04960]
* RYR2 (138999228): ryanodine receptor 2 [K04962]
* TRPM4 (138999777): transient receptor potential cation channel subfamily M member 4 [K04979]
* KCNJ11 (139019048): potassium inwardly-rectifying channel subfamily J member 11 [K05004]
* ABCC8 (139019046): ATP-binding cassette subfamily C (CFTR/MRP) member 8 [K05032]
* CCK (138992323): cholecystokinin [K05226]
* GIP (138994402): gastric inhibitory polypeptide [K05258]
* GCG (139015667): pro-glucagon isoform X1 [K05259]
* ADCYAP1 (139013989): pituitary adenylate cyclase-activating polypeptide [K05262]
* PLCB4 (139013699): (RefSeq) 1-phosphatidylinositol 4,5-bisphosphate phosphodiesterase beta-4 isoform X1 [K05858; EC 3.1.4.11]
* PLCB1 (139013700): (RefSeq) 1-phosphatidylinositol 4,5-bisphosphate phosphodiesterase beta-1 isoform X1 [K05858; EC 3.1.4.11]
* PLCB2 (139017029): (RefSeq) 1-phosphatidylinositol 4,5-bisphosphate phosphodiesterase beta-2 isoform X1 [K05858; EC 3.1.4.11]
* PLCB3 (139018698): (RefSeq) 1-phosphatidylinositol 4,5-bisphosphate phosphodiesterase beta-3 isoform X1 [K05858; EC 3.1.4.11]
* CREB1 (139014962): cyclic AMP-responsive element-binding protein 1 [K05870]
* SLC2A1 (139003299): MFS transporter, SP family, solute carrier family 2 (facilitated glucose transporter), member 1 [K07299]
* SLC2A2 (139004100): MFS transporter, SP family, solute carrier family 2 (facilitated glucose transporter), member 2 [K07593]
* PDX1 (139005222): insulin promoter factor 1 [K07594]
* RAB3A (139011133): (RefSeq) ras-related protein Rab-3A [K07882]
* ADCY1 (139016597): adenylate cyclase 1 [K08041; EC 4.6.1.1]
* ADCY2 (139008573): adenylate cyclase 2 [K08042; EC 4.6.1.1]
* ADCY3 (139019732): adenylate cyclase 3 [K08043; EC 4.6.1.1]
* ADCY4 (139018554): adenylate cyclase 4 [K08044; EC 4.6.1.1]
* ADCY5 (139003913): adenylate cyclase 5 [K08045; EC 4.6.1.1]
* ADCY6 (139007180): adenylate cyclase 6 [K08046; EC 4.6.1.1]
* ADCY7 (138997007): adenylate cyclase 7 [K08047; EC 4.6.1.1]
* ADCY8 (138993237): adenylate cyclase 8 [K08048; EC 4.6.1.1]
* ADCY9 (139009105): adenylate cyclase 9 [K08049; EC 4.6.1.1]
* 139016446: cyclic AMP-responsive element-binding protein 5 [K09047]
* CREB3L4 (138995702): cyclic AMP-responsive element-binding protein 3 [K09048]
* CREB3L3 (139010842): cyclic AMP-responsive element-binding protein 3 [K09048]
* CREB3L2 (139016231): cyclic AMP-responsive element-binding protein 3 [K09048]
* CREB3L1 (139018904): cyclic AMP-responsive element-binding protein 3 [K09048]
* CREB3 (139021062): cyclic AMP-responsive element-binding protein 3 [K09048]
* ATF6B (139012673): cyclic AMP-dependent transcription factor ATF-6 beta [K09049]
* GCK (139016614): glucokinase [K12407; EC 2.7.1.2]
* VAMP2 (138993955): (RefSeq) vesicle-associated membrane protein 2 isoform X1 [K13504]
* RIMS2 (138993243): (RefSeq) LOW QUALITY PROTEIN: regulating synaptic membrane exocytosis protein 2 [K15297]
* PCLO (139016307): (RefSeq) protein piccolo isoform X1 [K16882]
* SNAP25 (139013696): (RefSeq) synaptosomal-associated protein 25 isoform X1 [K18211]
* PRKCB (139009377): classical protein kinase C beta type [K19662; EC 2.7.11.13]
* PRKCG (138999683): classical protein kinase C gamma type [K19663; EC 2.7.11.13]
